# RNA polymerase - Jannaschia sp. CCS1
KEGG pathway jan03020
Organism: Jannaschia sp. CCS1 (Prokaryotes > Bacteria > Alphaproteobacteria > Jannaschia)
Derived from the reference map by orthology, which does not show that the pathway is active here.
Class: Genetic Information Processing > Transcription

Genes:
  Jann_0568: DNA-directed RNA polymerase subunit beta [K03043; EC 2.7.7.6]
  Jann_0569: DNA-directed RNA polymerase subunit beta' [K03046; EC 2.7.7.6]
  Jann_0617: DNA-directed RNA polymerase subunit alpha [K03040; EC 2.7.7.6]
  Jann_0513: DNA-directed RNA polymerase subunit omega [K03060; EC 2.7.7.6]
